Lipid metabolism > fatty acid biosynthesis > mitochondrial fatty acid synthase (mtFAS) system > acyl carrier protein (mtACP)
Ananas comosus, MapMan bin assignment (PLAZA 5.0)

Identifier: 5.1.5.1
Parent bin: Lipid metabolism > fatty acid biosynthesis > mitochondrial fatty acid synthase (mtFAS) system

Genes assigned to this bin (4):
- LOC109709201 (acyl carrier protein 2, mitochondrial-like)
- Aco007791
- LOC109727915 (acyl carrier protein 1, mitochondrial)
- LOC109724511 (acyl carrier protein 2, mitochondrial-like)
